One subsystem of 10093 (GEMsforTrophicLevels), a genome-scale metabolic model of Mus pahari: 18 reactions and 21 genes.

- mem2emgacpail heparan sulfate + PE-LD pool -> 1,2-diacylglycerol-LD-PE pool + Mannosyl-3-(Phosphoethanolaminyl-Mannosyl)-Glucosaminyl-Acylphosphatidylinositol (M4A)) in the endoplasmic reticulum. M4B Phosphoethanolaminyl Transferase, Endoplasmic Reticulum, encoded by Pigg [MGP_PahariEiJ_G0017290] and Pigf [MGP_PahariEiJ_G0020931]. PMID 15208306, 15632136.
- glycophosphatidylinositol-(GPI)-anchored-protein-precursor + Mannosyl-3-(Phosphoethanolaminyl-Mannosyl)-Glucosaminyl-Acylphosphatidylinositol (M4A)) -> gpi_sig + Mannosyl-3-(Phosphoethanolaminyl-Mannosyl)-Glucosaminyl-Acylphosphatidylinositol-Protein (M4A) in the endoplasmic reticulum. M4A Transamidase, Endoplasmic Reticulum (EC 1.4.3.14), encoded by Pigs [MGP_PahariEiJ_G0017939] and Gpaa1 [MGP_PahariEiJ_G0019930] and Pigu [MGP_PahariEiJ_G0025971] and Pigk [MGP_PahariEiJ_G0027197]. PMID 10727241, 11483512, 12802054, 15208306, 9356492, 9468317.
- H2O + phosphatidylinositol-4,5-bisphosphate <-> 1-phosphatidyl-1D-myo-inositol-5-phosphate + Pi in the nucleus. Phosphatidylinositol-3,4-Bisphosphate 4-Phosphatase (EC 3.1.3.66), no gene assigned. PMID 11756679, 7556092, 7567999, 9295334, 9356448.
- 1-phosphatidyl-1D-myo-inositol-5-phosphate + H2O -> PI pool + Pi in the nucleus. Phosphatidylinositol-3,4,5-Trisphosphate 3-Phosphatase (EC 3.1.3.67), no gene assigned. PMID 7556092, 9367831.
- 1-phosphatidyl-1D-myo-inositol-5-phosphate + ATP -> ADP + H+ + phosphatidylinositol-3,5-bisphosphate in the nucleus. Phosphatidylinositol 3-Kinase (EC 2.7.1.137), encoded by (Pik3c2a [MGP_PahariEiJ_G0013568] and Pik3c2b [MGP_PahariEiJ_G0027830]) or Pik3c2g [MGP_PahariEiJ_G0022780] or MGP_PahariEiJ_G0022781. PMID 10358929, 11493657, 9043658, 9211928.
- 1-phosphatidyl-1D-myo-inositol-5-phosphate + ATP -> ADP + H+ + phosphatidylinositol-4,5-bisphosphate in the Golgi apparatus. 1-Phosphatidylinositol 4-Kinase (EC 2.7.1.67), encoded by Pi4ka [MGP_PahariEiJ_G0016217] or Pi4kb [MGP_PahariEiJ_G0026766]. PMID 10358929, 11493657, 7961848, 9211928.
- 1-phosphatidyl-1D-myo-inositol-5-phosphate + ATP -> ADP + H+ + phosphatidylinositol-4,5-bisphosphate in the endoplasmic reticulum. Phosphatidylinositol 3-Kinase (EC 2.7.1.137), encoded by Pi4ka [MGP_PahariEiJ_G0016217] or Pi4kb [MGP_PahariEiJ_G0026766]. PMID 10358929, 11493657, 9043658, 9211928.
- ATP + 1-phosphatidyl-1D-myo-inositol-3-phosphate -> ADP + H+ + phosphatidylinositol-3,5-bisphosphate in the Golgi apparatus. 1-Phosphatidylinositol-4-Phosphate 5-Kinase (EC 2.7.1.68), encoded by Pip5k1a [MGP_PahariEiJ_G0026769] or Pip5k1c [MGP_PahariEiJ_G0031045]. PMID 10231032, 10358929, 11493657, 9211928.
- ATP + phosphatidylinositol-3,5-bisphosphate -> ADP + H+ + phosphatidylinositol-3,4,5-trisphosphate in the Golgi apparatus. 1-Phosphatidylinositol-4-Phosphate 5-Kinase (EC 2.7.1.68), encoded by Pip5k1a [MGP_PahariEiJ_G0026769] or Pip5k1c [MGP_PahariEiJ_G0031045]. PMID 10231032, 10358929, 11493657, 9211928.
- 1-phosphatidyl-1D-myo-inositol-3-phosphate + ATP -> ADP + H+ + phosphatidylinositol-3,5-bisphosphate in the nucleus. 1-Phosphatidylinositol-4-Phosphate 5-Kinase (EC 2.7.1.68), no gene assigned. PMID 10231032, 10358929, 11493657, 9211928.
- 1-phosphatidyl-1D-myo-inositol-3-phosphate + ATP -> ADP + H+ + phosphatidylinositol-3,5-bisphosphate in the endoplasmic reticulum. 1-Phosphatidylinositol-4-Phosphate 5-Kinase (EC 2.7.1.68), encoded by Pip4k2b [MGP_PahariEiJ_G0018192] or Pip4k2a [MGP_PahariEiJ_G0024665] or Pip4k2c [MGP_PahariEiJ_G0031199]. PMID 10231032, 10358929, 11493657, 9211928.
- ATP + phosphatidylinositol-3,5-bisphosphate -> ADP + H+ + phosphatidylinositol-3,4,5-trisphosphate in the endoplasmic reticulum. 1-Phosphatidylinositol-4-Phosphate 5-Kinase (EC 2.7.1.68), encoded by Pip4k2b [MGP_PahariEiJ_G0018192] or Pip4k2a [MGP_PahariEiJ_G0024665] or Pip4k2c [MGP_PahariEiJ_G0031199]. PMID 10231032, 10358929, 11493657, 9211928.
- H2O + phosphatidylinositol-3,4,5-trisphosphate <-> phosphatidylinositol-3,5-bisphosphate + Pi in the endoplasmic reticulum. Phosphatidylinositol-3,4,5-Trisphosphate 3-Phosphatase (EC 3.1.3.67), encoded by LOC110336731 [MGP_PahariEiJ_G0021362]. PMID 7556092.
- H2O + PI pool -> H+ + inositol + phosphatidate-LD-PI pool in the cytosol. Phospholipase D (EC 3.1.4.4), encoded by Pld2 [MGP_PahariEiJ_G0017769]. PMID 3135804.
- H2O + PI pool -> H+ + inositol + phosphatidate-LD-PI pool in the Golgi apparatus. Phospholipase D (EC 3.1.4.4), encoded by Pld1 [MGP_PahariEiJ_G0026338]. PMID 3135804.
- H2O + PI pool -> H+ + inositol + phosphatidate-LD-PI pool in the endoplasmic reticulum. Phospholipase D (EC 3.1.4.4), encoded by Pld1 [MGP_PahariEiJ_G0026338]. PMID 3135804.
- H2O + phosphatidylinositol-4,5-bisphosphate <-> Pi + 1-phosphatidyl-1D-myo-inositol-5-phosphate in the mitochondria. Phosphatidylinositol-3,4-Bisphosphate 4-Phosphatase (EC 3.1.3.66), encoded by Oxsm [MGP_PahariEiJ_G0029981]. PMID 11756679, 7556092, 7567999, 9295334, 9356448.
- ATP + 1-phosphatidyl-1D-myo-inositol-5-phosphate -> ADP + H+ + phosphatidylinositol-4,5-bisphosphate in the mitochondria. 1-Phosphatidylinositol 4-Kinase (EC 2.7.1.67), encoded by Pi4ka [MGP_PahariEiJ_G0016217] or Pi4kb [MGP_PahariEiJ_G0026766]. PMID 10358929, 11493657, 7961848, 9211928.

Genes: Pigs, Gpaa1, Pigu, Pigk, Pigg, Pigf, Oxsm, Pip5k1a, Pip5k1c, Pip4k2b, Pip4k2a, Pip4k2c, Pi4ka, Pi4kb, Pik3c2a, Pik3c2b, Pik3c2g, MGP_PahariEiJ_G0022781, LOC110336731, Pld2, Pld1

Subsystem: Phosphatidylinositol phosphate metabolism